# Biosynthesis of various other secondary metabolites - Streptomyces chromofuscus
KEGG pathway schf00997
Organism: Streptomyces chromofuscus (Prokaryotes > Bacteria > Actinomycetota > Streptomyces)
Derived from the reference map by orthology, which does not show that the pathway is active here.
Only part of this genome's gene assignments is listed here.
Class: Metabolism > Biosynthesis of other secondary metabolites

[Reactions]
- Dimethylallyl diphosphate + Isopentenyl diphosphate <=> Diphosphate + Geranyl diphosphate (R01658, EC 2.5.1.1). Catalysed by geranylgeranyl diphosphate synthase, type I: IPT68_11650, IPT68_24235, IPT68_31715.
- Geranyl diphosphate + Isopentenyl diphosphate <=> Diphosphate + trans,trans-Farnesyl diphosphate (R02003, EC 2.5.1.10). Catalysed by geranylgeranyl diphosphate synthase, type I: IPT68_11650, IPT68_24235, IPT68_31715.
- trans,trans-Farnesyl diphosphate + Isopentenyl diphosphate <=> Diphosphate + Geranylgeranyl diphosphate (R02061, EC 2.5.1.29). Catalysed by geranylgeranyl diphosphate synthase, type I: IPT68_11650, IPT68_24235, IPT68_31715.

[Other genes on the map]
- vioC (IPT68_29035): arginine beta-hydroxylase, Fe(II)/alpha-ketoglutarate-dependent [K20157; EC 1.14.11.40]
